# RNA biosynthesis > RNA polymerase III-dependent transcription > regulatory protein (MAF1)

Organism: Eucalyptus grandis
Source: MapMan bin assignment (PLAZA 5.0)

Genes assigned to this bin (1):
- LOC104453737 (repressor of RNA polymerase III transcription MAF1 homolog)

Identifier: 15.4.7
Parent bin: RNA biosynthesis > RNA polymerase III-dependent transcription
